L-phenylalanine degradation in Pseudozobellia thermophila

Class: Amino-acid degradation. Proteins placed by automatic annotation (unreviewed entries).

Other members. Genes: SAMN04488513_102324 (A0A1M6F7I4)
